glycerophosphodiester degradation

Organism: Listeria monocytogenes 10403S
Source: 10403s_RastCyc 1.0.2.1
This pathway was predicted computationally in this organism.

Identifier: PWY-6952
Pathway class: Glycerol Degradation
Part of: glycerol and glycerophosphodiester degradation
Linked pathways: dihydroxyacetone phosphate -> glycolysis I
Evidence: computational

Reaction steps:
1. H2O + a glycerophosphodiester => an alcohol + sn-glycerol-3-phosphate + H+ (EC 3.1.4.46; GLYCPDIESTER-RXN)
   enzyme: Glycerophosphoryl diester phosphodiesterase (EC 3.1.4.46), encoded by LMRG_00299, LMRG_00742
2. sn-glycerol-3-phosphate [in] + a ubiquinone => dihydroxyacetone phosphate [in] + an ubiquinol (EC 1.1.5.3; RXN0-5258; location: inner membrane (sensu Gram-negative Bacteria))
   enzyme: Aerobic glycerol-3-phosphate dehydrogenase (EC 1.1.5.3), encoded by LMRG_00743

Genes (3): LMRG_00299, LMRG_00742, LMRG_00743
